# Cell cycle organisation > DNA replication > elongation > DNA polymerase delta complex > component POLD2

Organism: Chlamydomonas reinhardtii
Source: MapMan bin assignment (PLAZA 5.0)

Genes assigned to this bin (1):
- CHLRE_08g374050v5 (uncharacterized protein)

Identifier: 13.2.3.2.2
Parent bin: Cell cycle organisation > DNA replication > elongation > DNA polymerase delta complex
